Selenocysteinyl-tRNA(Sec) biosynthesis in Natranaerobius thermophilus JW/NM-WN-LF

Class: Aminoacyl-tRNA biosynthesis. Proteins placed by automatic annotation (unreviewed entries).

Sub-pathway: selenocysteinyl-tRNA(Sec) from L-seryl-tRNA(Sec) (bacterial route)
Step 1 of 1: L-seryl-tRNA(Sec) selenium transferase (EC 2.9.1.1). Genes: selA (Nther_1162, B2A1K5)
  L-seryl-tRNA(Sec) + selenophosphate + H(+) = L-selenocysteinyl-tRNA(Sec) + phosphate [RHEA:22728]
